Organism: Metarhizium guizhouense ARSEF 977. Proteins placed by automatic annotation (unreviewed entries).

Sub-pathway: phosphatidylglycerol from CDP-diacylglycerol
Step 1 of 2: CDP-diacylglycerol--glycerol-3-phosphate 1-phosphatidyltransferase (EC 2.7.8.5). Genes: MGU_08655 (A0A0B4HX16)
  a CDP-1,2-diacyl-sn-glycerol + sn-glycerol 3-phosphate = a 1,2-diacyl-sn-glycero-3-phospho-(1'-sn-glycero-3'-phosphate) + CMP + H(+) [RHEA:12593]

Pathway: phosphatidylglycerol biosynthesis (phospholipid metabolism) in Metarhizium guizhouense ARSEF 977.
